Betaine biosynthesis via choline pathway in Aramus guarauna

Class: Amine and polyamine biosynthesis. Proteins placed by automatic annotation (unreviewed entries).

Sub-pathway: betaine aldehyde from choline (cytochrome c reductase route)
Step 1 of 1: choline dehydrogenase (EC 1.1.99.1). Genes: Chdh (ARAGUA_R13715, A0A7L1SLB9)
  choline + A = betaine aldehyde + AH2 [RHEA:17433]
